A KEGG organism pathway
Organism: Arthrobacter sp. PAMC25564 (Prokaryotes > Bacteria > Actinomycetota > Arthrobacter)
Derived from the reference map by orthology, which does not show that the pathway is active here.

Reaction sequence 1 (genes listed for only part of it)
Step 1: D-Glyceraldehyde 3-phosphate + Pyruvate <=> 1-Deoxy-D-xylulose 5-phosphate. Pyruvate + D-Glyceraldehyde 3-phosphate <=> 1-Deoxy-D-xylulose 5-phosphate + CO2 (R05636, EC 2.2.1.7). Catalysed by 1-deoxy-D-xylulose-5-phosphate synthase: dxs (E5206_15235).
Step 2: 1-Deoxy-D-xylulose 5-phosphate => 2-C-Methyl-D-erythritol 4-phosphate. 2-C-Methyl-D-erythritol 4-phosphate + NADP+ <=> 1-Deoxy-D-xylulose 5-phosphate + NADPH + H+ (R05688, EC 1.1.1.267). Catalysed by 1-deoxy-D-xylulose-5-phosphate reductoisomerase: E5206_16525.
Step 3: 2-C-Methyl-D-erythritol 4-phosphate => 4-(Cytidine 5'-diphospho)-2-C-methyl-D-erythritol. 2-C-Methyl-D-erythritol 4-phosphate + CTP <=> 4-(Cytidine 5'-diphospho)-2-C-methyl-D-erythritol + Diphosphate (R05633, EC 2.7.7.60). Catalysed by 2-C-methyl-D-erythritol 4-phosphate cytidylyltransferase: ispD (E5206_19105).
Step 4: 4-(Cytidine 5'-diphospho)-2-C-methyl-D-erythritol => 2-Phospho-4-(cytidine 5'-diphospho)-2-C-methyl-D-erythritol. 4-(Cytidine 5'-diphospho)-2-C-methyl-D-erythritol + ATP <=> 2-Phospho-4-(cytidine 5'-diphospho)-2-C-methyl-D-erythritol + ADP (R05634, EC 2.7.1.148). Catalysed by 4-diphosphocytidyl-2-C-methyl-D-erythritol kinase: E5206_17250.
Step 5: 2-Phospho-4-(cytidine 5'-diphospho)-2-C-methyl-D-erythritol => 2-C-Methyl-D-erythritol 2,4-cyclodiphosphate. 2-Phospho-4-(cytidine 5'-diphospho)-2-C-methyl-D-erythritol <=> 2-C-Methyl-D-erythritol 2,4-cyclodiphosphate + CMP (R05637, EC 4.6.1.12). Catalysed by 2-C-methyl-D-erythritol 2,4-cyclodiphosphate synthase: E5206_19100.
Step 6: 2-C-Methyl-D-erythritol 2,4-cyclodiphosphate => 1-Hydroxy-2-methyl-2-butenyl 4-diphosphate. 2-C-Methyl-D-erythritol 2,4-cyclodiphosphate + 2 Reduced ferredoxin <=> 1-Hydroxy-2-methyl-2-butenyl 4-diphosphate + H2O + 2 Oxidized ferredoxin (R08689, EC 1.17.7.1). Catalysed by (E)-4-hydroxy-3-methylbut-2-enyl-diphosphate synthase: ispG (E5206_16500). Alternatively: 1-Hydroxy-2-methyl-2-butenyl 4-diphosphate + H2O + Oxidized flavodoxin <=> 2-C-Methyl-D-erythritol 2,4-cyclodiphosphate + Reduced flavodoxin (R10859, EC 1.17.7.3). Catalysed by (E)-4-hydroxy-3-methylbut-2-enyl-diphosphate synthase: ispG.
Step 7: 1-Hydroxy-2-methyl-2-butenyl 4-diphosphate => Isopentenyl diphosphate. 1-Hydroxy-2-methyl-2-butenyl 4-diphosphate + 2 Reduced ferredoxin + 2 H+ <=> Isopentenyl diphosphate + 2 Oxidized ferredoxin + H2O (R05884, EC 1.17.7.4). Catalysed by 4-hydroxy-3-methylbut-2-en-1-yl diphosphate reductase: E5206_07710.
Step 8: Isopentenyl diphosphate <=> Dimethylallyl diphosphate. Reaction R01123. No gene is listed for this step.

Reaction sequence 2
Step 1: Dimethylallyl diphosphate + Isopentenyl diphosphate => Geranyl diphosphate. Dimethylallyl diphosphate + Isopentenyl diphosphate <=> Diphosphate + Geranyl diphosphate (R01658, EC 2.5.1.1). Catalysed by geranylgeranyl diphosphate synthase, type I: E5206_15645.
Step 2: Geranyl diphosphate + Isopentenyl diphosphate => trans,trans-Farnesyl diphosphate. Geranyl diphosphate + Isopentenyl diphosphate <=> Diphosphate + trans,trans-Farnesyl diphosphate (R02003, EC 2.5.1.10). Catalysed by geranylgeranyl diphosphate synthase, type I: E5206_15645.
Step 3: trans,trans-Farnesyl diphosphate + Isopentenyl diphosphate => Geranylgeranyl diphosphate. trans,trans-Farnesyl diphosphate + Isopentenyl diphosphate <=> Diphosphate + Geranylgeranyl diphosphate (R02061, EC 2.5.1.29). Catalysed by geranylgeranyl diphosphate synthase, type I: E5206_15645.

Further reactions
- Acetyl-CoA <=> Acetoacetyl-CoA. 2 Acetyl-CoA <=> CoA + Acetoacetyl-CoA (R00238, EC 2.3.1.9). Catalysed by acetyl-CoA C-acetyltransferase: E5206_01150, E5206_04655, E5206_07000, E5206_12810, E5206_12985, E5206_17495.
- Geranyl diphosphate + Isopentenyl diphosphate => 2-cis,6-trans-Farnesyl diphosphate. Geranyl diphosphate + Isopentenyl diphosphate <=> 2-cis,6-trans-Farnesyl diphosphate + Diphosphate (R08528, EC 2.5.1.68). Catalysed by short-chain Z-isoprenyl diphosphate synthase: E5206_17435.
- 1-Hydroxy-2-methyl-2-butenyl 4-diphosphate => Dimethylallyl diphosphate. Dimethylallyl diphosphate + 2 Oxidized ferredoxin + H2O <=> 1-Hydroxy-2-methyl-2-butenyl 4-diphosphate + 2 Reduced ferredoxin + 2 H+ (R08210, EC 1.17.7.4). Catalysed by 4-hydroxy-3-methylbut-2-en-1-yl diphosphate reductase: E5206_07710.
- trans,trans-Farnesyl diphosphate => di-trans,poly-cis-Undecaprenyl diphosphate. trans,trans-Farnesyl diphosphate + 8 Isopentenyl diphosphate <=> di-trans,poly-cis-Undecaprenyl diphosphate + 8 Diphosphate (R06447, EC 2.5.1.31). Catalysed by undecaprenyl diphosphate synthase: E5206_12095.

The pathway described above: Terpenoid backbone biosynthesis - Arthrobacter sp. PAMC25564
KEGG pathway artp00900
Class: Metabolism > Metabolism of terpenoids and polyketides
